One subsystem of KBase model GCF_000026045.1, a genome-scale metabolic model of Natronomonas pharaonis DSM 2160: 3 reactions and 3 genes.
The model file names no subsystems; reactions are grouped by the subsystem or pathway that their identifiers have in BiGG, VMH, KEGG or MetaCyc, so a group may be only a fragment of its pathway.

1. N2-acetyl-L-aminoadipate kinase, EC 2.7.2.-
   ATP + N2-Acetyl-L-aminoadipate <=> ADP + N2-Acetyl-L-aminoadipyl-delta-phosphate  (cytosol)
   Genes: NP_RS12945
   KEGG R06842

2. rxn04658, EC 1.2.1.-
   NADPH + H+ + N2-Acetyl-L-aminoadipyl-delta-phosphate => NADP + Phosphate + N2-Acetyl-L-aminoadipate semialdehyde  (cytosol)
   Genes: argC [NP_RS12940]
   KEGG R06843

3. rxn04660, EC 3.5.1.-
   H2O + N2-Acetyl-L-lysine <=> Acetate + L-Lysine  (cytosol)
   Genes: NP_RS12955
   KEGG R06845

Subsystem: L-lysine biosynthesis V